Organism: Dioscorea dumetorum
Source: MapMan bin assignment (PLAZA 5.0)

Ubiquitin-fold (1):
DDU550G0518

Regulatory factor (2):
DDU543G0021, DDU689G0318

Regulatory factor (2):
DDU739G0395, DDU742G0006

MapMan bin: Protein homeostasis > autophagy > phagophore expansion > ATG12-ATG5-ATG16 conjugation system
Identifier: 19.3.3.3
Parent bin: Protein homeostasis > autophagy > phagophore expansion
Child terms with annotated genes: Protein homeostasis > autophagy > phagophore expansion > ATG12-ATG5-ATG16 conjugation system > ubiquitin-fold protein (ATG12) (1); Protein homeostasis > autophagy > phagophore expansion > ATG12-ATG5-ATG16 conjugation system > regulatory factor (ATG5) (2); Protein homeostasis > autophagy > phagophore expansion > ATG12-ATG5-ATG16 conjugation system > regulatory factor (ATG16) (2)
